Pathway: Lysine degradation - Oceanobacillus oncorhynchi
KEGG pathway oon00310
Organism: Oceanobacillus oncorhynchi (Prokaryotes > Bacteria > Bacilli > Oceanobacillus)
The steps and any description are KEGG's general ones. This genome's genes are matched to them by orthology.
Class: Metabolism > Amino acid metabolism

Reactions
* 5-Oxopentanoate <=> Glutarate. 5-Oxopentanoate + NAD+ + H2O <=> Glutarate + NADH + H+ (R02401, EC 1.2.1.20). Catalysed by succinate-semialdehyde dehydrogenase / glutarate-semialdehyde dehydrogenase: NP440_16300, NP440_19320.
* (S)-2-Hydroxyglutarate => 2-Oxoglutarate. (S)-2-Hydroxyglutarate + Quinone <=> 2-Oxoglutarate + Hydroquinone (R12217, EC 1.1.5.13). Catalysed by (S)-2-hydroxyglutarate dehydrogenase: lhgO (NP440_01245).
* Acetoacetyl-CoA => Acetyl-CoA. 2 Acetyl-CoA <=> CoA + Acetoacetyl-CoA (R00238, EC 2.3.1.9). Catalysed by acetyl-CoA C-acetyltransferase: NP440_20350.
* [Dihydrolipoyllysine-residue succinyltransferase] S-glutaryldihydrolipoyllysine => Glutaryl-CoA. Glutaryl-CoA + Enzyme N6-(dihydrolipoyl)lysine <=> CoA + [Dihydrolipoyllysine-residue succinyltransferase] S-glutaryldihydrolipoyllysine (R02571, EC 2.3.1.61). Catalysed by 2-oxoglutarate dehydrogenase E2 component (dihydrolipoamide succinyltransferase): odhB (NP440_10770).
* Enzyme N6-(dihydrolipoyl)lysine => Enzyme N6-(lipoyl)lysine. Enzyme N6-(dihydrolipoyl)lysine + NAD+ <=> Enzyme N6-(lipoyl)lysine + NADH + H+ (R07618, EC 1.8.1.4). Catalysed by dihydrolipoyl dehydrogenase: lpdA (NP440_10325), lpdA (NP440_12465), lpdA (NP440_15545), lpdA (NP440_21715).
* D-Lysine <=> 6-Amino-2-oxohexanoate. D-Lysine + 2-Oxo acid <=> 6-Amino-2-oxohexanoate + D-Amino acid (R02851, EC 2.6.1.21). Catalysed by D-alanine transaminase: dat (NP440_10735).
* 4-Trimethylammoniobutanal => 4-Trimethylammoniobutanoate. 4-Trimethylammoniobutanal + NAD+ + H2O <=> 4-Trimethylammoniobutanoate + NADH + H+ (R03283, EC 1.2.1.3). Catalysed by aldehyde dehydrogenase (NAD+): NP440_12420, NP440_01910.
